Oxidative phosphorylation - Finegoldia magna
KEGG pathway fma00190
Organism: Finegoldia magna (Prokaryotes > Bacteria > other Bacillota > Finegoldia)
Derived from the reference map by orthology, which does not show that the pathway is active here.
Class: Metabolism > Energy metabolism

Reactions:
* Ubiquinone + NADH + H+ => Ubiquinol + NAD+. Ubiquinone + NADH + H+ + 4 H+ <=> Ubiquinol + NAD+ + 4 H+ (R11945, EC 7.1.1.2). Catalysed by NADH-quinone oxidoreductase subunit E: FMG_1156.

Other genes on the map:
* FMG_1074: V-type sodium ATP synthase subunit
* FMG_1166: V-type sodium ATP synthase subunit
* FMG_1073: V-type sodium ATP synthase subunit
* FMG_1165: V-type sodium ATP synthase subunit
* FMG_1076: V-type sodium ATP synthase subunit

Modules complete in this genome:
* V/A-type ATPase, prokaryotes (M00159)
